Ubiquinone and other terpenoid-quinone biosynthesis - Sphingomonas panacisoli
KEGG pathway spai00130
Organism: Sphingomonas panacisoli (Prokaryotes > Bacteria > Alphaproteobacteria > Sphingomonas)
Genes are placed on KEGG's reference pathway by orthology. The organism may not use every step.
Only part of this genome's gene assignments is listed here.
Class: Metabolism > Metabolism of cofactors and vitamins

Ubiquinone (UQ), also called coenzyme Q, and plastoquinone (PQ) are electron carriers in oxidative phosphorylation and photosynthesis, respectively. The quinoid nucleus of ubiquinone is derived from the shikimate pathway; 4-hydroxybenzoate is directly formed from chorismate in bacteria, while it can be formed from either chorismate or tyrosine in yeast. The following biosynthesis of terpenoid moiety involves reactions of prenylation, decarboxylation, and three hydroxylations alternating with three methylations. The order of these reactions are somewhat different between bacteria and yeast. Phylloquinone (vitamin K1), menaquinone (vitamin K2), and tocopherol (vitamin E) are fat-soluble vitamins. Phylloquinone is a compound present in all photosynthetic plants serving as a cofactor for photosystem I-mediated electron transport. Menaquinone is an obligatory component of the electron-transfer pathway in bacteria.

## Ubiquinone biosynthesis, prokaryotes, chorismate (+ polyprenyl-PP) => ubiquinol (module M00117, partly present)
(1) Chorismate <=> 4-Hydroxybenzoate. Reaction R01302.
(2) 4-Hydroxybenzoate + all-trans-Polyprenyl diphosphate => 4-Hydroxy-3-polyprenylbenzoate. all-trans-Polyprenyl diphosphate + 4-Hydroxybenzoate <=> 4-Hydroxy-3-polyprenylbenzoate + Diphosphate (R05000, EC 2.5.1.39). Catalysed by 4-hydroxybenzoate polyprenyltransferase: FPZ24_12670.
(3) 4-Hydroxy-3-polyprenylbenzoate => 2-Polyprenylphenol. Reaction R04985.
(4) 2-Polyprenylphenol => 2-Polyprenyl-6-hydroxyphenol. Reaction R08768.
(5) 2-Polyprenyl-6-hydroxyphenol => 2-Polyprenyl-6-methoxyphenol. 2-Polyprenyl-6-hydroxyphenol + S-Adenosyl-L-methionine <=> 2-Polyprenyl-6-methoxyphenol + S-Adenosyl-L-homocysteine (R08769, EC 2.1.1.222). Catalysed by 2-polyprenyl-6-hydroxyphenyl methylase / 3-demethylubiquinone-9 3-methyltransferase: ubiG (FPZ24_00585).
(6) 2-Polyprenyl-6-methoxyphenol => 2-Methoxy-6-all-trans-polyprenyl-1,4-benzoquinol. 2-Polyprenyl-6-methoxyphenol + Oxygen <=> 2-Methoxy-6-all-trans-polyprenyl-1,4-benzoquinol + H2O (R12658, EC 1.14.13.-). Catalysed by 2-octaprenyl-6-methoxyphenol hydroxylase: FPZ24_16270.
(7) 2-Methoxy-6-all-trans-polyprenyl-1,4-benzoquinol => 5-Methoxy-2-methyl-3-(all-trans-polyprenyl)benzene-1,4-diol. S-Adenosyl-L-methionine + 2-Methoxy-6-all-trans-polyprenyl-1,4-benzoquinol <=> S-Adenosyl-L-homocysteine + 5-Methoxy-2-methyl-3-(all-trans-polyprenyl)benzene-1,4-diol (R09737, EC 2.1.1.201). Catalysed by demethylmenaquinone methyltransferase / 2-methoxy-6-polyprenyl-1,4-benzoquinol methylase: FPZ24_05385.
(8) 5-Methoxy-2-methyl-3-(all-trans-polyprenyl)benzene-1,4-diol => 3-Demethylubiquinol. 5-Methoxy-2-methyl-3-(all-trans-polyprenyl)benzene-1,4-diol + Reduced acceptor + Oxygen <=> 3-Demethylubiquinol + Acceptor + H2O (R12067, EC 1.14.99.60). Catalysed by 3-demethoxyubiquinol 3-hydroxylase: FPZ24_16075.
(9) 3-Demethylubiquinol => Ubiquinol. S-Adenosyl-L-methionine + 3-Demethylubiquinol <=> S-Adenosyl-L-homocysteine + Ubiquinol (R12657, EC 2.1.1.64). Catalysed by 2-polyprenyl-6-hydroxyphenyl methylase / 3-demethylubiquinone-9 3-methyltransferase: ubiG.

## Further reactions
  1,4-Dihydroxy-2-naphthoyl-CoA => 1,4-Dihydroxy-2-naphthoate. 1,4-Dihydroxy-2-naphthoyl-CoA + H2O <=> 1,4-Dihydroxy-2-naphthoate + CoA (R07262, EC 3.1.2.28). Catalysed by 1,4-dihydroxy-2-naphthoyl-CoA hydrolase: FPZ24_02760.
  Demethylmenaquinol => Menaquinol. Demethylmenaquinol + S-Adenosyl-L-methionine <=> Menaquinol + S-Adenosyl-L-homocysteine (R09736, EC 2.1.1.163). Catalysed by demethylmenaquinone methyltransferase / 2-methoxy-6-polyprenyl-1,4-benzoquinol methylase: FPZ24_05385.
  Phylloquinone => Phylloquinol. Phylloquinone + NADH + H+ <=> Phylloquinol + NAD+ (R03816, EC 1.6.5.2). Catalysed by NAD(P)H dehydrogenase (quinone): wrbA (FPZ24_04185).
  Links 2-Polyprenyl-3-methyl-6-methoxy-1,4-benzoquinone and 2-Polyprenyl-3-methyl-5-hydroxy-6-methoxy-1,4-benzoquinone. 2-Polyprenyl-3-methyl-6-methoxy-1,4-benzoquinone + Reduced acceptor + Oxygen <=> 2-Polyprenyl-3-methyl-5-hydroxy-6-methoxy-1,4-benzoquinone + Acceptor + H2O (R08775, EC 1.14.13.-). Catalysed by 3-demethoxyubiquinol 3-hydroxylase: FPZ24_16075.
  Menaquinone => Menaquinol. Menaquinone + H+ + NADH <=> Menaquinol + NAD+ (R02964, EC 1.6.5.2). Catalysed by NAD(P)H dehydrogenase (quinone): wrbA.
  3-(4-Hydroxyphenyl)pyruvate => Homogentisate. 3-(4-Hydroxyphenyl)pyruvate + Oxygen <=> Homogentisate + CO2 (R02521, EC 1.13.11.27). Catalysed by 4-hydroxyphenylpyruvate dioxygenase: hppD (FPZ24_09970).
  2-Polyprenyl-6-methoxyphenol + Oxygen <=> 2-Polyprenyl-6-methoxy-1,4-benzoquinone + H2O (R08773, EC 1.14.13.-). Catalysed by 2-octaprenyl-6-methoxyphenol hydroxylase: FPZ24_16270.
  2-Polyprenyl-6-methoxy-1,4-benzoquinone + S-Adenosyl-L-methionine <=> 2-Polyprenyl-3-methyl-6-methoxy-1,4-benzoquinone + S-Adenosyl-L-homocysteine (R08774). Catalysed by demethylmenaquinone methyltransferase / 2-methoxy-6-polyprenyl-1,4-benzoquinol methylase: FPZ24_05385.
